L-leucine biosynthesis in Methanocaldococcus infernus ME

Class: Amino-acid biosynthesis. Proteins placed by automatic annotation (unreviewed entries).

Sub-pathway: L-leucine from 3-methyl-2-oxobutanoate
Step 2 of 4: 3-isopropylmalate dehydratase (EC 4.2.1.33). Genes: leuC (Metin_0516, D5VRI3), leuC (Metin_0906, D5VSL7), leuD (Metin_1079, D5VT34), leuD (Metin_1437, D5VU32)
  (2R,3S)-3-isopropylmalate = (2S)-2-isopropylmalate [RHEA:32287]
Step 4 of 4: branched-chain-amino-acid transaminase (EC 2.6.1.42). Genes: ilvE (Metin_1041, D5VSZ6)
  L-isoleucine + 2-oxoglutarate = (S)-3-methyl-2-oxopentanoate + L-glutamate [RHEA:24801]
  L-valine + 2-oxoglutarate = 3-methyl-2-oxobutanoate + L-glutamate [RHEA:24813]
  L-leucine + 2-oxoglutarate = 4-methyl-2-oxopentanoate + L-glutamate [RHEA:18321]
